Organism: Candidate division SR1 bacterium RAAC1 SR1 1, genome GCA_000503875.1 (Other_Bacteria); 1 of 2 orthologous groups of one pathway present.

- AdhE, Succinate-semialdehyde dehydrogenase (COG1012; EC 1.2.1.16): P148_SR1C00001G0258 (AHB41065.1, 453 aa)
  (1) succinate semialdehyde + NADP(+) + H2O = succinate + NADPH + 2 H(+). (2) succinate semialdehyde + NAD(+) + H2O = succinate + NADH + 2 H(+)
Not found in this genome: PutA (COG0506)

Pathway or system: Proline degradation.
